Organism: Musa acuminata
Source: MapMan bin assignment (PLAZA 5.0)

Genes assigned to this bin (12):
Ma02_g15430, Ma03_g18090, Ma03_g20310, Ma04_g23880, Ma04_g33700, Ma04_g36940, Ma05_g17670, Ma06_g08320, Ma06_g30320, Ma09_g01910, Ma10_g11740, Ma11_g03310

MapMan bin: Cell wall organisation > cutin and suberin > cuticular lipid formation > alkane-forming pathway > CER1-CER3 alkane-forming complex > electron supply module > electron shuttle hemoprotein (Cyt-b5)
Identifier: 21.9.1.7.1.3.2
Parent bin: Cell wall organisation > cutin and suberin > cuticular lipid formation > alkane-forming pathway > CER1-CER3 alkane-forming complex > electron supply module
